Allograft rejection - Camelus bactrianus (Bactrian camel)
KEGG pathway cbai05330
Organism: Camelus bactrianus (Bactrian camel) (Eukaryotes > Animals > Mammals > Artiodactyla)
Derived from the reference map by orthology, which does not show that the pathway is active here.
Class: Human Diseases > Immune disease

Allograft rejection is the consequence of the recipient's alloimmune response to nonself antigens expressed by donor tissues. After transplantation of organ allografts, there are two pathways of antigen presentation. In the direct pathway, recipient T cells react to intact allogeneic MHC molecules expressed on the surface of donor cells. This pathway would activate host CD4 or CD8 T cells. In contrast, donor MHC molecules (and all other proteins) shed from the graft can be taken up by host APCs and presented to recipient T cells in the context of self-MHC molecules - the indirect pathway. Such presentation activates predominantly CD4 T cells. A direct cytotoxic T-cell attack on graft cells can be made only by T cells that recognize the graft MHC molecules directly. Nontheless, T cells with indirect allospecificity can contribute to graft rejection by activating macrophages, which cause tissue injury and fibrosis, and are also likely to be important in the development of an alloantibody response to graft.

Interactions and regulation (reference wiring, genes placed by orthology):
* CD80/CD86 activates CD28.
* FASLG activates FAS.
* CD40LG activates CD40.

Genes:
* 105068826: mast cell protease 1A-like [K01353; EC 3.4.21.79]
* 105075274: granzyme B-like [K01353; EC 3.4.21.79]
* TNF (105074074): tumor necrosis factor [K03156]
* CD40 (105071882): tumor necrosis factor receptor superfamily member 5 isoform X1 [K03160]
* CD40LG (105067053): CD40 ligand [K03161]
* FASLG (105070302): tumor necrosis factor ligand superfamily member 6 isoform X1 [K04389]
* FAS (105081852): tumor necrosis factor receptor superfamily member 6 isoform X1 [K04390]
* IFNG (105081344): interferon gamma [K04687]
* IL12A (105066646): interleukin-12 subunit alpha [K05406]
* CD80 (105081591): T-lymphocyte activation antigen CD80 isoform X1 [K05412]
* CD86 (105081617): T-lymphocyte activation antigen CD86 isoform X1 [K05413]
* IL12B (105065241): interleukin-12 subunit beta [K05425]
* IL5 (105082103): interleukin-5 [K05428]
* IL2 (105067115): interleukin-2 [K05429]
* IL4 (105082107): interleukin-4 [K05430]
* IL10 (105075425): interleukin-10 [K05443]
* CD28 (105082279): T-cell-specific surface glycoprotein CD28 [K06470]
* 105061640: putative HLA class I histocompatibility antigen, alpha chain H [K06751]
* 105065248: HLA class I histocompatibility antigen, Cw-8 alpha chain-like [K06751]
* 105074080: HLA class I histocompatibility antigen, alpha chain G-like isoform X1 [K06751]
* 105074082: patr class I histocompatibility antigen, A-2 alpha chain-like [K06751]
* 105074083: LOW QUALITY PROTEIN: histocompatibility antigen-related [K06751]
* 105074084: BOLA class I histocompatibility antigen, alpha chain BL3-7-like [K06751]
* 105074117: saoe class I histocompatibility antigen, A alpha chain-like isoform X1 [K06751]
* 105064235: MHC class II antigen [K06752]
* 105064238: MHC class II antigen [K06752]
* 105064239: MHC class II antigen [K06752]
* 105064245: MHC class II antigen [K06752]
* 105064246: MHC class II antigen [K06752]
* 105064247: MHC class II antigen [K06752]
* 105064248: MHC class II antigen [K06752]
* 105064249: MHC class II antigen [K06752]
* 105064250: MHC class II antigen [K06752]
* 105064272: MHC class II antigen [K06752]
* 105064273: MHC class II antigen [K06752]
* 105064275: MHC class II antigen [K06752]
* 105064276: MHC class II antigen [K06752]
* 105071695: MHC class II antigen [K06752]
* PRF1 (105066382): perforin-1 [K07818]
